Methylglyoxal degradation in Halorhodospira halophila SL1

Class: Secondary metabolite metabolism. Proteins placed by automatic annotation (unreviewed entries).

Sub-pathway: (R)-lactate from methylglyoxal
Step 1 of 2: lactoylglutathione lyase (EC 4.4.1.5). Genes: Hhal_0906 (A1WVH0)
  (R)-S-lactoylglutathione = methylglyoxal + glutathione [RHEA:19069]
